Carnitine metabolism in Kiloniella spongiae

Class: Amine and polyamine metabolism. Proteins placed by automatic annotation (unreviewed entries).

Member: carnitine 3-dehydrogenase (EC 1.1.1.108). Genes: WH96_15410 (A0A0H2MB52)
  carnitine + NAD(+) = 3-dehydrocarnitine + NADH + H(+) [RHEA:19265]
